Malonyl-CoA biosynthesis in Paraburkholderia caballeronis

Class: Lipid metabolism. Proteins placed by automatic annotation (unreviewed entries).

Sub-pathway: malonyl-CoA from acetyl-CoA
Step 1 of 1: biotin carboxylase (EC 6.3.4.14). Genes: SAMN05192542_107234 (A0A1H7Q141)
  N(6)-biotinyl-L-lysyl-[protein] + hydrogencarbonate + ATP = N(6)-carboxybiotinyl-L-lysyl-[protein] + ADP + phosphate + H(+) [RHEA:13501]
Step 1 of 1: acetyl-CoA carboxytransferase (EC 2.1.3.15). Genes: accD (SAMN05192542_10450, A0A1H7KTI5), accA (SAMN05192542_105376, A0A1H7NA44)
  N(6)-carboxybiotinyl-L-lysyl-[protein] + acetyl-CoA = N(6)-biotinyl-L-lysyl-[protein] + malonyl-CoA [RHEA:54728]
